Organism: Caballeronia arationis. Proteins placed by automatic annotation (unreviewed entries).

Sub-pathway: UDP-alpha-D-glucuronate from UDP-alpha-D-glucose
Step 1 of 1: UDP-glucose 6-dehydrogenase (EC 1.1.1.22). Genes: SAMN05446927_4208 (A0A7Z7I7Y7), SAMN05446927_7308 (A0A7Z7IEZ6)
  UDP-alpha-D-glucose + 2 NAD(+) + H2O = UDP-alpha-D-glucuronate + 2 NADH + 3 H(+) [RHEA:23596]

Pathway: UDP-alpha-D-glucuronate biosynthesis (nucleotide-sugar biosynthesis) in Caballeronia arationis.
